Na+-translocating NADH dehydrogenase in Muriicola soli MMS17-SY002

Genome GCF_004139715.1 (Bacteroidota); 6 of 7 orthologous groups present.

- NqrA, Na+-transporting NADH:ubiquinone oxidoreductase, subunit NqrA (COG1726; EC 7.2.1.1): EQY75_RS02190 (WP_129602471.1, 450 aa)
  a ubiquinone + n Na(+)(in) + NADH + H(+) = a ubiquinol + n Na(+)(out) + NAD(+)
- NqrB, Na+-transporting NADH:ubiquinone oxidoreductase, subunit NqrB (COG1805; EC 7.2.1.1): EQY75_RS02195 (WP_129602473.1, 424 aa)
  a ubiquinone + n Na(+)(in) + NADH + H(+) = a ubiquinol + n Na(+)(out) + NAD(+)
- NqrC, Na+-transporting NADH:ubiquinone oxidoreductase, subunit NqrC (COG2869; EC 7.2.1.1): EQY75_RS02200 (WP_129602475.1, 247 aa)
  a ubiquinone + n Na(+)(in) + NADH + H(+) = a ubiquinol + n Na(+)(out) + NAD(+)
- NqrD, Na+-transporting NADH:ubiquinone oxidoreductase, subunit NqrD (COG1347; EC 7.2.1.1): EQY75_RS02205 (WP_129602477.1, 215 aa)
  a ubiquinone + n Na(+)(in) + NADH + H(+) = a ubiquinol + n Na(+)(out) + NAD(+)
- NqrE, Na+-transporting NADH:ubiquinone oxidoreductase, subunit NqrE (COG2209; EC 7.2.1.1): EQY75_RS02210 (WP_129602479.1, 247 aa)
  a ubiquinone + n Na(+)(in) + NADH + H(+) = a ubiquinol + n Na(+)(out) + NAD(+)
- NqrF, Na+-transporting NADH:ubiquinone oxidoreductase, subunit NqrF (COG2871; EC 7.2.1.1): EQY75_RS02215 (WP_129602481.1, 435 aa)
  a ubiquinone + n Na(+)(in) + NADH + H(+) = a ubiquinol + n Na(+)(out) + NAD(+)
Not found in this genome: NqrM (COG2991)
